One subsystem of Path2Models BMID000000141434, a genome-scale metabolic model of Sordaria macrospora (strain ATCC MYA-333 / DSM 997 / K(L3346) / K-hell): 25 reactions and 17 genes.
The model assigns no subsystems; reactions are grouped by the KEGG pathway of their KEGG reaction, so a group may be only a fragment of its pathway. Arrows are two-way because the pipeline did not curate directions.

reaction | equation | compartment | EC | gene rule | PMID
5,10-Methylenetetrahydrofolate:dUMP C-methyltransferase | (6R)-5,10-methylenetetrahydrofolate + dUMP ⇌ dTMP + dihydrofolate(2-) | intracellular | 2.1.1.45 | SMAC_05698 | -
5,6,7,8-tetrahydrofolate:NAD+ oxidoreductase | H(+) + NADH(2-) + dihydrofolate(2-) ⇌ (6S)-5,6,7,8-tetrahydrofolate + NAD(+) | intracellular | 1.5.1.3 | SMAC_00145 | -
5,10-methylenetetrahydrofolate:NAD+ oxidoreductase | (6R)-5,10-methylenetetrahydrofolate + NAD(+) ⇌ NADH(2-) + (6R)-5,10-methenyltetrahydrofolate | intracellular | 1.5.1.15, 1.5.1.5 | SMAC_00239 or SMAC_06300 | -
R04326 | H2O + N(1)-(5-phospho-D-ribosyl)glycinamide(1-) + (6R)-5,10-methenyltetrahydrofolate ⇌ 2 H(+) + N(2)-formyl-N(1)-(5-phospho-D-ribosyl)glycinamide(2-) + (6S)-5,6,7,8-tetrahydrofolate | intracellular | 2.1.2.2 | SMAC_01524 | -
10-Formyltetrahydrofolate:5'-phosphoribosylglycinamide formyltransferase | H(+) + N(2)-formyl-N(1)-(5-phospho-D-ribosyl)glycinamide(2-) + (6S)-5,6,7,8-tetrahydrofolate ⇌ 10-formyltetrahydrofolate(2-) + N(1)-(5-phospho-D-ribosyl)glycinamide(1-) | intracellular | 2.1.2.2 | SMAC_01524 or SMAC_05730 or SMAC_06300 | -
10-Formyltetrahydrofolate:5'-phosphoribosyl-5-amino-4-imidazolecarboxamide formyltransferase | 10-formyltetrahydrofolate(2-) + 5-amino-1-(5-phospho-D-ribosyl)imidazole-4-carboxamide(2-) ⇌ 5-formamido-1-(5-phospho-D-ribosyl)imidazole-4-carboxamide(2-) + (6S)-5,6,7,8-tetrahydrofolate | intracellular | 2.1.2.3 | SMAC_05730 or SMAC_01524 or SMAC_06300 | -
5,10-Methylenetetrahydrofolate:glycine hydroxymethyltransferase | (6R)-5,10-methylenetetrahydrofolate + H2O + glycine ⇌ L-serine + (6S)-5,6,7,8-tetrahydrofolate | intracellular | 2.1.2.1 | SMAC_03713 or SMAC_07643 or SMAC_04291 | -
S-aminomethyldihydrolipoylprotein:(6S)-tetrahydrofolate aminomethyltransferase (ammonia-forming) | NH4(+) + dihydrolipoylprotein + (6R)-5,10-methylenetetrahydrofolate ⇌ (6S)-5,6,7,8-tetrahydrofolate + S(8)-aminomethyldihydrolipoylprotein | intracellular | 2.1.2.10 | SMAC_04291 or SMAC_03713 or SMAC_07643 | -
10-Formyltetrahydrofolate amidohydrolase | H2O + 10-formyltetrahydrofolate(2-) ⇌ H(+) + formate + (6S)-5,6,7,8-tetrahydrofolate | intracellular | 3.5.1.10 | SMAC_08524 | -
Formate:tetrahydrofolate ligase (ADP-forming) | ATP + formate + (6S)-5,6,7,8-tetrahydrofolate ⇌ 10-formyltetrahydrofolate(2-) + ADP + phosphate | intracellular | 3.5.4.9, 6.3.4.3 | SMAC_06300 or SMAC_01524 or SMAC_05730 | -
5,10-Methenyltetrahydrofolate 5-hydrolase (decyclizing) | H2O + (6R)-5,10-methenyltetrahydrofolate ⇌ H(+) + 10-formyltetrahydrofolate(2-) | intracellular | 3.5.4.9, 6.3.4.3 | SMAC_06300 | -
10-Formyltetrahydrofolate:L-methionyl-tRNA N-formyltransferase | (6S)-5,6,7,8-tetrahydrofolate + N-formylmethionyl-tRNA(fMet) ⇌ 10-formyltetrahydrofolate(2-) + Met-tRNA(Met) | intracellular | 2.1.2.9 | SMAC_05574 | -
5,6,7,8-tetrahydrofolate:NADP+ oxidoreductase | H(+) + dihydrofolate(2-) + NADPH ⇌ NADP(+) + (6S)-5,6,7,8-tetrahydrofolate | intracellular | 1.5.1.3 | SMAC_00145 | -
dihydrofolate:NADP+ oxidoreductase | H(+) + NADPH + folate ⇌ dihydrofolate(2-) + NADP(+) | intracellular | 1.5.1.3 | SMAC_00145 | -
dihydrofolate:NAD+ oxidoreductase | H(+) + NADH(2-) + folate ⇌ dihydrofolate(2-) + NAD(+) | intracellular | 1.5.1.3 | SMAC_00145 | -
5-methyltetrahydrofolate:NAD+ oxidoreductase | H(+) + NADH(2-) + (6R)-5,10-methylenetetrahydrofolate ⇌ 5-methyltetrahydrofolate(2-) + NAD(+) | intracellular | 1.5.1.20 | SMAC_00862 or SMAC_06582 | -
5-methyltetrahydrofolate:NADP+ oxidoreductase | H(+) + (6R)-5,10-methylenetetrahydrofolate + NADPH ⇌ 5-methyltetrahydrofolate(2-) + NADP(+) | intracellular | 1.5.1.20, 1.7.99.5 | SMAC_00862 or SMAC_06582 | -
5-Methyltetrahydrofolate:L-homocysteine S-methyltransferase | L-methionine zwitterion + (6S)-5,6,7,8-tetrahydrofolate ⇌ homocysteine zwitterion + 5-methyltetrahydrofolate(2-) | intracellular | 2.1.1.13, 2.1.1.14 | SMAC_01479 or SMAC_05345 or SMAC_06023 | -
5-methyltetrahydrofolate:ferredoxin oxidoreductase | 2 H(+) + 2 reduced ferredoxin + (6R)-5,10-methylenetetrahydrofolate ⇌ 2 oxidized ferredoxin + 5-methyltetrahydrofolate(2-) | intracellular | 1.5.7.1 | SMAC_00862 or SMAC_06582 | -
5,10-methylenetetrahydrofolate:NADP+ oxidoreductase | (6R)-5,10-methylenetetrahydrofolate + NADP(+) ⇌ (6R)-5,10-methenyltetrahydrofolate + NADPH | intracellular | 1.5.1.5 | SMAC_06300 or SMAC_00239 | -
5-Formyltetrahydrofolate cyclo-ligase (ADP-forming) | H(+) + ATP + 5-Formyltetrahydrofolate ⇌ H(+) + (6R)-5,10-methenyltetrahydrofolate + ADP + phosphate | intracellular | 6.3.3.2 | SMAC_00995 | -
S-Aminomethyldihydrolipoylprotein:(6S)-tetrahydrofolate aminomethyltransferase (ammonia-forming) | H2O + (6R)-5,10-methenyltetrahydrofolate ⇌ H(+) + 5-Formyltetrahydrofolate | intracellular | 2.1.2.10 | SMAC_04291 | -
5,6,7,8-tetrahydrofolate:NADP+ oxidoreductase | 2 H(+) + 2 NADPH + folate ⇌ 2 NADP(+) + (6S)-5,6,7,8-tetrahydrofolate | intracellular | 1.5.1.3 | SMAC_00145 | -
5,6,7,8-tetrahydrofolate:NAD+ oxidoreductase | 2 H(+) + 2 NADH(2-) + folate ⇌ (6S)-5,6,7,8-tetrahydrofolate + 2 NAD(+) | intracellular | 1.5.1.3 | SMAC_00145 | -
5,10-Methylenetetrahydrofolate:D-alanine 2-hydroxymethyltransferase | D-alanine zwitterion + (6R)-5,10-methylenetetrahydrofolate + H2O ⇌ 2-methylserine zwitterion + (6S)-5,6,7,8-tetrahydrofolate | intracellular | 2.1.2.7 | SMAC_03713 or SMAC_04291 or SMAC_07643 | -

Genes: SMAC_01524, SMAC_05730, SMAC_06300, SMAC_05698, SMAC_03713, SMAC_07643, SMAC_04291, SMAC_08524, SMAC_00239, SMAC_00145, SMAC_00862, SMAC_06582, SMAC_00995, SMAC_05574, SMAC_01479, SMAC_05345, SMAC_06023

Subsystem: One carbon pool by folate